MapMan bin: Cellular respiration > oxidative phosphorylation > cytochrome c > CCM cytochrome c maturation system (system I) > heme chaperone (CcmE)
Species: Oropetium thomaeum
Database: MapMan bin assignment (PLAZA 5.0)
Identifier: 2.4.4.2.2
Parent bin: Cellular respiration > oxidative phosphorylation > cytochrome c > CCM cytochrome c maturation system (system I)

Genes assigned to this bin (1):
- Ot_Chr1_g22026
